Carubv10001121m.g targets (part 2 of 4)
Capsella rubella, PlantRegMap

Method: promoter scan with the factor's binding motif, no further support

Genes with the motif in their promoter, continued:
Carubv10007289m.g, Carubv10007296m.g, Carubv10007297m.g, Carubv10007300m.g, Carubv10007323m.g, Carubv10007325m.g, Carubv10007330m.g, Carubv10007331m.g, Carubv10007340m.g, Carubv10007342m.g, Carubv10007347m.g, Carubv10007348m.g, Carubv10007351m.g, Carubv10007353m.g, Carubv10007362m.g, Carubv10007366m.g, Carubv10007367m.g, Carubv10007374m.g, Carubv10007380m.g, Carubv10007382m.g, Carubv10007391m.g, Carubv10007400m.g, Carubv10007404m.g, Carubv10007405m.g, Carubv10007410m.g,
Carubv10007412m.g, Carubv10007429m.g, Carubv10007441m.g, Carubv10007448m.g, Carubv10007457m.g, Carubv10007459m.g, Carubv10007460m.g, Carubv10007467m.g, Carubv10007476m.g, Carubv10007484m.g, Carubv10007486m.g, Carubv10007495m.g, Carubv10007496m.g, Carubv10007500m.g, Carubv10007504m.g, Carubv10007511m.g, Carubv10007520m.g, Carubv10007524m.g, Carubv10007533m.g, Carubv10007536m.g, Carubv10007541m.g, Carubv10007544m.g, Carubv10007545m.g, Carubv10007548m.g, Carubv10007553m.g,
Carubv10007571m.g, Carubv10007576m.g, Carubv10007578m.g, Carubv10007586m.g, Carubv10007593m.g, Carubv10007596m.g, Carubv10007604m.g, Carubv10007613m.g, Carubv10007616m.g, Carubv10007631m.g, Carubv10007638m.g, Carubv10007650m.g, Carubv10007665m.g, Carubv10007668m.g, Carubv10007680m.g, Carubv10007683m.g, Carubv10007685m.g, Carubv10007687m.g, Carubv10007689m.g, Carubv10007693m.g, Carubv10007696m.g, Carubv10007710m.g, Carubv10007712m.g, Carubv10007714m.g, Carubv10007730m.g,
Carubv10007741m.g, Carubv10007756m.g, Carubv10007761m.g, Carubv10007762m.g, Carubv10007769m.g, Carubv10007781m.g, Carubv10007784m.g, Carubv10007785m.g, Carubv10007787m.g, Carubv10007794m.g, Carubv10007796m.g, Carubv10007803m.g, Carubv10007811m.g, Carubv10007814m.g, Carubv10007816m.g, Carubv10007823m.g, Carubv10007827m.g, Carubv10007830m.g, Carubv10007831m.g, Carubv10007852m.g, Carubv10007855m.g, Carubv10007858m.g, Carubv10007860m.g, Carubv10007861m.g, Carubv10007866m.g,
Carubv10007869m.g, Carubv10007871m.g, Carubv10007875m.g, Carubv10007876m.g, Carubv10007877m.g, Carubv10007898m.g, Carubv10007902m.g, Carubv10007905m.g, Carubv10007931m.g, Carubv10007935m.g, Carubv10007941m.g, Carubv10007942m.g, Carubv10007947m.g, Carubv10007959m.g, Carubv10007973m.g, Carubv10007978m.g, Carubv10007989m.g, Carubv10008015m.g, Carubv10008018m.g, Carubv10008021m.g, Carubv10008024m.g, Carubv10008037m.g, Carubv10008038m.g, Carubv10008039m.g, Carubv10008056m.g,
Carubv10008057m.g, Carubv10008058m.g, Carubv10008059m.g, Carubv10008062m.g, Carubv10008067m.g, Carubv10008074m.g, Carubv10008081m.g, Carubv10008082m.g, Carubv10008083m.g, Carubv10008084m.g, Carubv10008086m.g, Carubv10008087m.g, Carubv10008091m.g, Carubv10008095m.g, Carubv10008097m.g, Carubv10008101m.g, Carubv10008103m.g, Carubv10008107m.g, Carubv10008120m.g, Carubv10008122m.g, Carubv10008132m.g, Carubv10008135m.g, Carubv10008136m.g, Carubv10008137m.g, Carubv10008138m.g,
Carubv10008143m.g, Carubv10008146m.g, Carubv10008149m.g, Carubv10008154m.g, Carubv10008159m.g, Carubv10008168m.g, Carubv10008173m.g, Carubv10008174m.g, Carubv10008175m.g, Carubv10008176m.g, Carubv10008177m.g, Carubv10008180m.g, Carubv10008182m.g, Carubv10008185m.g, Carubv10008188m.g, Carubv10008191m.g, Carubv10008196m.g, Carubv10008199m.g, Carubv10008200m.g, Carubv10008205m.g, Carubv10008206m.g, Carubv10008210m.g, Carubv10008212m.g, Carubv10008218m.g, Carubv10008222m.g,
Carubv10008224m.g, Carubv10008236m.g, Carubv10008249m.g, Carubv10008254m.g, Carubv10008256m.g, Carubv10008257m.g, Carubv10008265m.g, Carubv10008271m.g, Carubv10008275m.g, Carubv10008276m.g, Carubv10008284m.g, Carubv10008300m.g, Carubv10008302m.g, Carubv10008304m.g, Carubv10008305m.g, Carubv10008308m.g, Carubv10008317m.g, Carubv10008320m.g, Carubv10008322m.g, Carubv10008323m.g, Carubv10008326m.g, Carubv10008331m.g, Carubv10008332m.g, Carubv10008333m.g, Carubv10008338m.g,
Carubv10008346m.g, Carubv10008348m.g, Carubv10008349m.g, Carubv10008351m.g, Carubv10008354m.g, Carubv10008356m.g, Carubv10008360m.g, Carubv10008363m.g, Carubv10008374m.g, Carubv10008376m.g, Carubv10008379m.g, Carubv10008380m.g, Carubv10008388m.g, Carubv10008399m.g, Carubv10008400m.g, Carubv10008403m.g, Carubv10008405m.g, Carubv10008408m.g, Carubv10008413m.g, Carubv10008416m.g, Carubv10008422m.g, Carubv10008423m.g, Carubv10008428m.g, Carubv10008432m.g, Carubv10008433m.g,
Carubv10008434m.g, Carubv10008437m.g, Carubv10008439m.g, Carubv10008440m.g, Carubv10008441m.g, Carubv10008444m.g, Carubv10008453m.g, Carubv10008457m.g, Carubv10008461m.g, Carubv10008462m.g, Carubv10008463m.g, Carubv10008474m.g, Carubv10008483m.g, Carubv10008488m.g, Carubv10008493m.g, Carubv10008497m.g, Carubv10008502m.g, Carubv10008504m.g, Carubv10008507m.g, Carubv10008511m.g, Carubv10008513m.g, Carubv10008516m.g, Carubv10008517m.g, Carubv10008521m.g, Carubv10008529m.g,
Carubv10008537m.g, Carubv10008540m.g, Carubv10008543m.g, Carubv10008548m.g, Carubv10008553m.g, Carubv10008561m.g, Carubv10008563m.g, Carubv10008566m.g, Carubv10008567m.g, Carubv10008568m.g, Carubv10008575m.g, Carubv10008576m.g, Carubv10008578m.g, Carubv10008581m.g, Carubv10008582m.g, Carubv10008584m.g, Carubv10008588m.g, Carubv10008596m.g, Carubv10008597m.g, Carubv10008598m.g, Carubv10008599m.g, Carubv10008601m.g, Carubv10008604m.g, Carubv10008606m.g, Carubv10008615m.g,
Carubv10008620m.g, Carubv10008621m.g, Carubv10008622m.g, Carubv10008624m.g, Carubv10008626m.g, Carubv10008627m.g, Carubv10008638m.g, Carubv10008645m.g, Carubv10008651m.g, Carubv10008654m.g, Carubv10008657m.g, Carubv10008660m.g, Carubv10008668m.g, Carubv10008676m.g, Carubv10008678m.g, Carubv10008679m.g, Carubv10008684m.g, Carubv10008686m.g, Carubv10008692m.g, Carubv10008693m.g, Carubv10008695m.g, Carubv10008704m.g, Carubv10008706m.g, Carubv10008707m.g, Carubv10008716m.g,
Carubv10008717m.g, Carubv10008721m.g, Carubv10008732m.g, Carubv10008733m.g, Carubv10008742m.g, Carubv10008744m.g, Carubv10008745m.g, Carubv10008746m.g, Carubv10008753m.g, Carubv10008757m.g, Carubv10008759m.g, Carubv10008760m.g, Carubv10008763m.g, Carubv10008767m.g, Carubv10008770m.g, Carubv10008779m.g, Carubv10008790m.g, Carubv10008794m.g, Carubv10008797m.g, Carubv10008800m.g, Carubv10008802m.g, Carubv10008806m.g, Carubv10008810m.g, Carubv10008815m.g, Carubv10008818m.g,
Carubv10008821m.g, Carubv10008828m.g, Carubv10008831m.g, Carubv10008833m.g, Carubv10008841m.g, Carubv10008846m.g, Carubv10008847m.g, Carubv10008854m.g, Carubv10008855m.g, Carubv10008860m.g, Carubv10008868m.g, Carubv10008871m.g, Carubv10008879m.g, Carubv10008889m.g, Carubv10008890m.g, Carubv10008891m.g, Carubv10008895m.g, Carubv10008900m.g, Carubv10008905m.g, Carubv10008915m.g, Carubv10008916m.g, Carubv10008918m.g, Carubv10008922m.g, Carubv10008925m.g, Carubv10008929m.g,
Carubv10008931m.g, Carubv10008939m.g, Carubv10008942m.g, Carubv10008943m.g, Carubv10008944m.g, Carubv10008946m.g, Carubv10008949m.g, Carubv10008957m.g, Carubv10008958m.g, Carubv10008962m.g, Carubv10008965m.g, Carubv10008973m.g, Carubv10008984m.g, Carubv10008987m.g, Carubv10008992m.g, Carubv10008998m.g, Carubv10008999m.g, Carubv10009002m.g, Carubv10009022m.g, Carubv10009026m.g, Carubv10009029m.g, Carubv10009032m.g, Carubv10009033m.g, Carubv10009035m.g, Carubv10009052m.g,
Carubv10009058m.g, Carubv10009066m.g, Carubv10009067m.g, Carubv10009081m.g, Carubv10009082m.g, Carubv10009088m.g, Carubv10009090m.g, Carubv10009093m.g, Carubv10009094m.g, Carubv10009097m.g, Carubv10009100m.g, Carubv10009101m.g, Carubv10009109m.g, Carubv10009110m.g, Carubv10009124m.g, Carubv10009125m.g, Carubv10009126m.g, Carubv10009128m.g, Carubv10009129m.g, Carubv10009132m.g, Carubv10009137m.g, Carubv10009141m.g, Carubv10009143m.g, Carubv10009147m.g, Carubv10009165m.g,
Carubv10009166m.g, Carubv10009167m.g, Carubv10009179m.g, Carubv10009182m.g, Carubv10009183m.g, Carubv10009192m.g, Carubv10009193m.g, Carubv10009194m.g, Carubv10009196m.g, Carubv10009197m.g, Carubv10009201m.g, Carubv10009204m.g, Carubv10009205m.g, Carubv10009206m.g, Carubv10009211m.g, Carubv10009219m.g, Carubv10009224m.g, Carubv10009230m.g, Carubv10009239m.g, Carubv10009257m.g, Carubv10009259m.g, Carubv10009264m.g, Carubv10009272m.g, Carubv10009284m.g, Carubv10009286m.g,
Carubv10009289m.g, Carubv10009290m.g, Carubv10009297m.g, Carubv10009311m.g, Carubv10009318m.g, Carubv10009321m.g, Carubv10009325m.g, Carubv10009329m.g, Carubv10009330m.g, Carubv10009335m.g, Carubv10009342m.g, Carubv10009346m.g, Carubv10009348m.g, Carubv10009350m.g, Carubv10009355m.g, Carubv10009358m.g, Carubv10009381m.g, Carubv10009382m.g, Carubv10009384m.g, Carubv10009386m.g, Carubv10009388m.g, Carubv10009390m.g, Carubv10009391m.g, Carubv10009392m.g, Carubv10009404m.g,
Carubv10009406m.g, Carubv10009407m.g, Carubv10009409m.g, Carubv10009413m.g, Carubv10009423m.g, Carubv10009425m.g, Carubv10009428m.g, Carubv10009432m.g, Carubv10009451m.g, Carubv10009456m.g, Carubv10009458m.g, Carubv10009462m.g, Carubv10009466m.g, Carubv10009468m.g, Carubv10009487m.g, Carubv10009491m.g, Carubv10009497m.g, Carubv10009506m.g, Carubv10009514m.g, Carubv10009518m.g, Carubv10009520m.g, Carubv10009522m.g, Carubv10009528m.g, Carubv10009531m.g, Carubv10009533m.g,
Carubv10009534m.g, Carubv10009538m.g, Carubv10009542m.g, Carubv10009550m.g, Carubv10009552m.g, Carubv10009560m.g, Carubv10009562m.g, Carubv10009566m.g, Carubv10009567m.g, Carubv10009568m.g, Carubv10009577m.g, Carubv10009586m.g, Carubv10009598m.g, Carubv10009601m.g, Carubv10009615m.g, Carubv10009616m.g, Carubv10009622m.g, Carubv10009624m.g, Carubv10009627m.g, Carubv10009628m.g, Carubv10009629m.g, Carubv10009634m.g, Carubv10009639m.g, Carubv10009646m.g, Carubv10009647m.g,
Carubv10009649m.g, Carubv10009651m.g, Carubv10009656m.g, Carubv10009667m.g, Carubv10009668m.g, Carubv10009669m.g, Carubv10009677m.g, Carubv10009681m.g, Carubv10009684m.g, Carubv10009688m.g, Carubv10009697m.g, Carubv10009709m.g, Carubv10009715m.g, Carubv10009728m.g, Carubv10009733m.g, Carubv10009735m.g, Carubv10009745m.g, Carubv10009746m.g, Carubv10009750m.g, Carubv10009753m.g, Carubv10009755m.g, Carubv10009757m.g, Carubv10009761m.g, Carubv10009765m.g, Carubv10009773m.g,
Carubv10009774m.g, Carubv10009782m.g, Carubv10009783m.g, Carubv10009784m.g, Carubv10009788m.g, Carubv10009789m.g, Carubv10009798m.g, Carubv10009799m.g, Carubv10009809m.g, Carubv10009812m.g, Carubv10009820m.g, Carubv10009821m.g, Carubv10009826m.g, Carubv10009828m.g, Carubv10009831m.g, Carubv10009839m.g, Carubv10009846m.g, Carubv10009848m.g, Carubv10009851m.g, Carubv10009862m.g, Carubv10009863m.g, Carubv10009867m.g, Carubv10009871m.g, Carubv10009874m.g, Carubv10009881m.g,
Carubv10009882m.g, Carubv10009883m.g, Carubv10009895m.g, Carubv10009896m.g, Carubv10009897m.g, Carubv10009912m.g, Carubv10009915m.g, Carubv10009918m.g, Carubv10009921m.g, Carubv10009931m.g, Carubv10009937m.g, Carubv10009938m.g, Carubv10009940m.g, Carubv10009942m.g, Carubv10009947m.g, Carubv10009953m.g, Carubv10009955m.g, Carubv10009956m.g, Carubv10009961m.g, Carubv10009966m.g, Carubv10009967m.g, Carubv10009976m.g, Carubv10009978m.g, Carubv10009979m.g, Carubv10009990m.g,
Carubv10009992m.g, Carubv10009994m.g, Carubv10010001m.g, Carubv10010018m.g, Carubv10010019m.g, Carubv10010025m.g, Carubv10010029m.g, Carubv10010030m.g, Carubv10010036m.g, Carubv10010043m.g, Carubv10010049m.g, Carubv10010065m.g, Carubv10010083m.g, Carubv10010089m.g, Carubv10010094m.g, Carubv10010096m.g, Carubv10010104m.g, Carubv10010110m.g, Carubv10010113m.g, Carubv10010116m.g, Carubv10010117m.g, Carubv10010122m.g, Carubv10010125m.g, Carubv10010130m.g, Carubv10010132m.g,
Carubv10010134m.g, Carubv10010135m.g, Carubv10010142m.g, Carubv10010151m.g, Carubv10010154m.g, Carubv10010170m.g, Carubv10010177m.g, Carubv10010180m.g, Carubv10010187m.g, Carubv10010212m.g, Carubv10010219m.g, Carubv10010224m.g, Carubv10010239m.g, Carubv10010253m.g, Carubv10010258m.g, Carubv10010260m.g, Carubv10010263m.g, Carubv10010267m.g, Carubv10010268m.g, Carubv10010272m.g, Carubv10010275m.g, Carubv10010276m.g, Carubv10010284m.g, Carubv10010288m.g, Carubv10010295m.g,
Carubv10010296m.g, Carubv10010299m.g, Carubv10010301m.g, Carubv10010303m.g, Carubv10010306m.g, Carubv10010313m.g, Carubv10010316m.g, Carubv10010320m.g, Carubv10010331m.g, Carubv10010334m.g, Carubv10010335m.g, Carubv10010336m.g, Carubv10010340m.g, Carubv10010342m.g, Carubv10010350m.g, Carubv10010369m.g, Carubv10010371m.g, Carubv10010373m.g, Carubv10010385m.g, Carubv10010388m.g, Carubv10010397m.g, Carubv10010401m.g, Carubv10010416m.g, Carubv10010432m.g, Carubv10010433m.g,
Carubv10010435m.g, Carubv10010445m.g, Carubv10010449m.g, Carubv10010452m.g, Carubv10010454m.g, Carubv10010460m.g, Carubv10010467m.g, Carubv10010468m.g, Carubv10010475m.g, Carubv10010483m.g, Carubv10010486m.g, Carubv10010489m.g, Carubv10010495m.g, Carubv10010502m.g, Carubv10010504m.g, Carubv10010505m.g, Carubv10010507m.g, Carubv10010510m.g, Carubv10010511m.g, Carubv10010513m.g, Carubv10010519m.g, Carubv10010520m.g, Carubv10010528m.g, Carubv10010530m.g, Carubv10010532m.g,
Carubv10010534m.g, Carubv10010536m.g, Carubv10010540m.g, Carubv10010547m.g, Carubv10010554m.g, Carubv10010556m.g, Carubv10010560m.g, Carubv10010563m.g, Carubv10010567m.g, Carubv10010569m.g, Carubv10010572m.g, Carubv10010574m.g, Carubv10010590m.g, Carubv10010597m.g, Carubv10010612m.g, Carubv10010622m.g, Carubv10010628m.g, Carubv10010630m.g, Carubv10010632m.g, Carubv10010633m.g, Carubv10010650m.g, Carubv10010653m.g, Carubv10010654m.g, Carubv10010664m.g, Carubv10010676m.g,
Carubv10010679m.g, Carubv10010694m.g, Carubv10010711m.g, Carubv10010712m.g, Carubv10010713m.g, Carubv10010717m.g, Carubv10010724m.g, Carubv10010729m.g, Carubv10010739m.g, Carubv10010744m.g, Carubv10010748m.g, Carubv10010755m.g, Carubv10010757m.g, Carubv10010771m.g, Carubv10010777m.g, Carubv10010785m.g, Carubv10010791m.g, Carubv10010800m.g, Carubv10010801m.g, Carubv10010804m.g, Carubv10010805m.g, Carubv10010812m.g, Carubv10010817m.g, Carubv10010829m.g, Carubv10010833m.g,
Carubv10010849m.g, Carubv10010853m.g, Carubv10010857m.g, Carubv10010863m.g, Carubv10010867m.g, Carubv10010874m.g, Carubv10010891m.g, Carubv10010898m.g, Carubv10010899m.g, Carubv10010903m.g, Carubv10010911m.g, Carubv10010912m.g, Carubv10010914m.g, Carubv10010933m.g, Carubv10010943m.g, Carubv10010949m.g, Carubv10010951m.g, Carubv10010963m.g, Carubv10010970m.g, Carubv10010972m.g, Carubv10010973m.g, Carubv10010975m.g, Carubv10010976m.g, Carubv10010977m.g, Carubv10010991m.g,
Carubv10011003m.g, Carubv10011009m.g, Carubv10011015m.g, Carubv10011027m.g, Carubv10011031m.g, Carubv10011037m.g, Carubv10011042m.g, Carubv10011045m.g, Carubv10011048m.g, Carubv10011052m.g, Carubv10011054m.g, Carubv10011058m.g, Carubv10011062m.g, Carubv10011066m.g, Carubv10011069m.g, Carubv10011078m.g, Carubv10011079m.g, Carubv10011081m.g, Carubv10011082m.g, Carubv10011084m.g, Carubv10011086m.g, Carubv10011093m.g, Carubv10011095m.g, Carubv10011098m.g, Carubv10011100m.g,
Carubv10011109m.g, Carubv10011113m.g, Carubv10011115m.g, Carubv10011122m.g, Carubv10011126m.g, Carubv10011130m.g, Carubv10011144m.g, Carubv10011146m.g, Carubv10011148m.g, Carubv10011150m.g, Carubv10011158m.g, Carubv10011167m.g, Carubv10011169m.g, Carubv10011177m.g, Carubv10011178m.g, Carubv10011179m.g, Carubv10011180m.g, Carubv10011189m.g, Carubv10011198m.g, Carubv10011199m.g, Carubv10011200m.g, Carubv10011204m.g, Carubv10011205m.g, Carubv10011217m.g, Carubv10011219m.g,
Carubv10011224m.g, Carubv10011225m.g, Carubv10011227m.g, Carubv10011245m.g, Carubv10011259m.g, Carubv10011260m.g, Carubv10011267m.g, Carubv10011276m.g, Carubv10011279m.g, Carubv10011280m.g, Carubv10011293m.g, Carubv10011294m.g, Carubv10011299m.g, Carubv10011306m.g, Carubv10011309m.g, Carubv10011316m.g, Carubv10011323m.g, Carubv10011351m.g, Carubv10011356m.g, Carubv10011363m.g, Carubv10011365m.g, Carubv10011369m.g, Carubv10011374m.g, Carubv10011392m.g, Carubv10011395m.g,
Carubv10011396m.g, Carubv10011400m.g, Carubv10011402m.g, Carubv10011404m.g, Carubv10011409m.g, Carubv10011412m.g, Carubv10011417m.g, Carubv10011423m.g, Carubv10011428m.g, Carubv10011438m.g, Carubv10011439m.g, Carubv10011449m.g, Carubv10011459m.g, Carubv10011461m.g, Carubv10011475m.g, Carubv10011495m.g, Carubv10011496m.g, Carubv10011498m.g, Carubv10011500m.g, Carubv10011506m.g, Carubv10011519m.g, Carubv10011521m.g, Carubv10011523m.g, Carubv10011524m.g, Carubv10011528m.g,
Carubv10011537m.g, Carubv10011539m.g, Carubv10011541m.g, Carubv10011546m.g, Carubv10011550m.g, Carubv10011552m.g, Carubv10011554m.g, Carubv10011557m.g, Carubv10011566m.g, Carubv10011569m.g, Carubv10011580m.g, Carubv10011581m.g, Carubv10011588m.g, Carubv10011589m.g, Carubv10011595m.g, Carubv10011596m.g, Carubv10011619m.g, Carubv10011621m.g, Carubv10011628m.g, Carubv10011638m.g, Carubv10011640m.g, Carubv10011650m.g, Carubv10011658m.g, Carubv10011659m.g, Carubv10011660m.g,
Carubv10011662m.g, Carubv10011672m.g, Carubv10011674m.g, Carubv10011675m.g, Carubv10011676m.g, Carubv10011683m.g, Carubv10011685m.g, Carubv10011690m.g, Carubv10011692m.g, Carubv10011693m.g, Carubv10011694m.g, Carubv10011714m.g, Carubv10011718m.g, Carubv10011720m.g, Carubv10011721m.g, Carubv10011723m.g, Carubv10011729m.g, Carubv10011730m.g, Carubv10011741m.g, Carubv10011744m.g, Carubv10011748m.g, Carubv10011749m.g, Carubv10011755m.g, Carubv10011757m.g, Carubv10011760m.g,
Carubv10011768m.g, Carubv10011769m.g, Carubv10011770m.g, Carubv10011771m.g, Carubv10011774m.g, Carubv10011775m.g, Carubv10011778m.g, Carubv10011783m.g, Carubv10011787m.g, Carubv10011792m.g, Carubv10011795m.g, Carubv10011796m.g, Carubv10011798m.g, Carubv10011802m.g, Carubv10011804m.g, Carubv10011806m.g, Carubv10011808m.g, Carubv10011815m.g, Carubv10011828m.g, Carubv10011836m.g, Carubv10011844m.g, Carubv10011846m.g, Carubv10011847m.g, Carubv10011854m.g, Carubv10011858m.g,
Carubv10011860m.g, Carubv10011861m.g, Carubv10011866m.g, Carubv10011867m.g, Carubv10011870m.g, Carubv10011873m.g, Carubv10011882m.g, Carubv10011893m.g, Carubv10011895m.g, Carubv10011908m.g, Carubv10011916m.g, Carubv10011921m.g, Carubv10011924m.g, Carubv10011925m.g, Carubv10011932m.g, Carubv10011935m.g, Carubv10011939m.g, Carubv10011944m.g, Carubv10011946m.g, Carubv10011949m.g, Carubv10011955m.g, Carubv10011956m.g, Carubv10011957m.g, Carubv10011958m.g, Carubv10011964m.g,
Carubv10011970m.g, Carubv10011973m.g, Carubv10011979m.g, Carubv10011987m.g, Carubv10012003m.g, Carubv10012011m.g, Carubv10012014m.g, Carubv10012017m.g, Carubv10012020m.g, Carubv10012023m.g, Carubv10012025m.g, Carubv10012051m.g, Carubv10012054m.g, Carubv10012056m.g, Carubv10012057m.g, Carubv10012063m.g, Carubv10012065m.g, Carubv10012068m.g, Carubv10012071m.g, Carubv10012089m.g, Carubv10012092m.g, Carubv10012099m.g, Carubv10012107m.g, Carubv10012109m.g, Carubv10012116m.g,
Carubv10012140m.g, Carubv10012141m.g, Carubv10012143m.g, Carubv10012144m.g, Carubv10012150m.g, Carubv10012151m.g, Carubv10012159m.g, Carubv10012161m.g, Carubv10012167m.g, Carubv10012171m.g, Carubv10012176m.g, Carubv10012184m.g, Carubv10012187m.g, Carubv10012196m.g, Carubv10012197m.g, Carubv10012199m.g, Carubv10012202m.g, Carubv10012206m.g, Carubv10012211m.g, Carubv10012213m.g, Carubv10012214m.g, Carubv10012233m.g, Carubv10012237m.g, Carubv10012243m.g, Carubv10012246m.g,
Carubv10012253m.g, Carubv10012257m.g, Carubv10012265m.g, Carubv10012277m.g, Carubv10012279m.g, Carubv10012280m.g, Carubv10012287m.g, Carubv10012291m.g, Carubv10012305m.g, Carubv10012315m.g, Carubv10012318m.g, Carubv10012322m.g, Carubv10012323m.g, Carubv10012348m.g, Carubv10012353m.g, Carubv10012359m.g, Carubv10012361m.g, Carubv10012363m.g, Carubv10012367m.g, Carubv10012374m.g, Carubv10012378m.g, Carubv10012384m.g, Carubv10012385m.g, Carubv10012386m.g, Carubv10012391m.g,
Carubv10012393m.g, Carubv10012397m.g, Carubv10012399m.g, Carubv10012401m.g, Carubv10012402m.g, Carubv10012404m.g, Carubv10012405m.g, Carubv10012408m.g, Carubv10012409m.g, Carubv10012415m.g, Carubv10012418m.g, Carubv10012422m.g, Carubv10012428m.g, Carubv10012439m.g, Carubv10012446m.g, Carubv10012447m.g, Carubv10012460m.g, Carubv10012463m.g, Carubv10012465m.g, Carubv10012477m.g, Carubv10012479m.g, Carubv10012489m.g, Carubv10012497m.g, Carubv10012499m.g, Carubv10012501m.g,
Carubv10012511m.g, Carubv10012513m.g, Carubv10012521m.g, Carubv10012524m.g, Carubv10012529m.g, Carubv10012547m.g, Carubv10012549m.g, Carubv10012550m.g, Carubv10012551m.g, Carubv10012552m.g, Carubv10012559m.g, Carubv10012561m.g, Carubv10012567m.g, Carubv10012570m.g, Carubv10012574m.g, Carubv10012577m.g, Carubv10012595m.g, Carubv10012596m.g, Carubv10012600m.g, Carubv10012605m.g, Carubv10012609m.g, Carubv10012611m.g, Carubv10012620m.g, Carubv10012624m.g, Carubv10012629m.g,
Carubv10012641m.g, Carubv10012642m.g, Carubv10012656m.g, Carubv10012657m.g, Carubv10012659m.g, Carubv10012661m.g, Carubv10012666m.g, Carubv10012667m.g, Carubv10012669m.g, Carubv10012675m.g, Carubv10012676m.g, Carubv10012681m.g, Carubv10012686m.g, Carubv10012697m.g, Carubv10012709m.g, Carubv10012714m.g, Carubv10012717m.g, Carubv10012721m.g, Carubv10012722m.g, Carubv10012725m.g, Carubv10012727m.g, Carubv10012730m.g, Carubv10012731m.g, Carubv10012738m.g, Carubv10012750m.g,
Carubv10012780m.g, Carubv10012792m.g, Carubv10012794m.g, Carubv10012803m.g, Carubv10012804m.g, Carubv10012811m.g, Carubv10012812m.g, Carubv10012816m.g, Carubv10012817m.g, Carubv10012820m.g, Carubv10012822m.g, Carubv10012826m.g, Carubv10012830m.g, Carubv10012832m.g, Carubv10012833m.g, Carubv10012836m.g, Carubv10012838m.g, Carubv10012840m.g, Carubv10012841m.g, Carubv10012842m.g, Carubv10012843m.g, Carubv10012847m.g, Carubv10012850m.g, Carubv10012854m.g, Carubv10012860m.g,
Carubv10012862m.g, Carubv10012864m.g, Carubv10012867m.g, Carubv10012871m.g, Carubv10012872m.g, Carubv10012891m.g, Carubv10012897m.g, Carubv10012899m.g, Carubv10012900m.g, Carubv10012905m.g, Carubv10012908m.g, Carubv10012913m.g, Carubv10012916m.g, Carubv10012917m.g, Carubv10012918m.g, Carubv10012920m.g, Carubv10012928m.g, Carubv10012929m.g, Carubv10012935m.g, Carubv10012936m.g, Carubv10012937m.g, Carubv10012940m.g, Carubv10012948m.g, Carubv10012950m.g, Carubv10012954m.g,
Carubv10012956m.g, Carubv10012959m.g, Carubv10012963m.g, Carubv10012966m.g, Carubv10012971m.g, Carubv10012976m.g, Carubv10012979m.g, Carubv10012983m.g, Carubv10012997m.g, Carubv10013000m.g, Carubv10013003m.g, Carubv10013006m.g, Carubv10013009m.g, Carubv10013010m.g, Carubv10013016m.g, Carubv10013021m.g, Carubv10013023m.g, Carubv10013028m.g, Carubv10013030m.g, Carubv10013035m.g, Carubv10013038m.g, Carubv10013039m.g, Carubv10013041m.g, Carubv10013071m.g, Carubv10013073m.g,
Carubv10013076m.g, Carubv10013078m.g, Carubv10013080m.g, Carubv10013084m.g, Carubv10013095m.g, Carubv10013105m.g, Carubv10013106m.g, Carubv10013114m.g, Carubv10013115m.g, Carubv10013117m.g, Carubv10013120m.g, Carubv10013128m.g, Carubv10013132m.g, Carubv10013139m.g, Carubv10013147m.g, Carubv10013151m.g, Carubv10013153m.g, Carubv10013160m.g, Carubv10013162m.g, Carubv10013165m.g, Carubv10013166m.g, Carubv10013175m.g, Carubv10013177m.g, Carubv10013181m.g, Carubv10013187m.g,
Carubv10013193m.g, Carubv10013204m.g, Carubv10013207m.g, Carubv10013212m.g, Carubv10013216m.g, Carubv10013224m.g, Carubv10013228m.g, Carubv10013231m.g, Carubv10013232m.g, Carubv10013236m.g, Carubv10013237m.g, Carubv10013238m.g, Carubv10013244m.g, Carubv10013246m.g, Carubv10013249m.g, Carubv10013256m.g, Carubv10013270m.g, Carubv10013276m.g, Carubv10013277m.g, Carubv10013284m.g, Carubv10013287m.g, Carubv10013294m.g, Carubv10013295m.g, Carubv10013296m.g, Carubv10013302m.g,
Carubv10013305m.g, Carubv10013311m.g, Carubv10013314m.g, Carubv10013319m.g, Carubv10013321m.g, Carubv10013326m.g, Carubv10013332m.g, Carubv10013349m.g, Carubv10013354m.g, Carubv10013356m.g, Carubv10013361m.g, Carubv10013364m.g, Carubv10013368m.g, Carubv10013369m.g, Carubv10013371m.g, Carubv10013374m.g, Carubv10013378m.g, Carubv10013389m.g, Carubv10013393m.g, Carubv10013398m.g, Carubv10013399m.g, Carubv10013403m.g, Carubv10013405m.g, Carubv10013406m.g, Carubv10013411m.g,
Carubv10013418m.g, Carubv10013420m.g, Carubv10013422m.g, Carubv10013423m.g, Carubv10013424m.g, Carubv10013428m.g, Carubv10013432m.g, Carubv10013434m.g, Carubv10013435m.g, Carubv10013445m.g, Carubv10013447m.g, Carubv10013452m.g, Carubv10013453m.g, Carubv10013457m.g, Carubv10013459m.g, Carubv10013464m.g, Carubv10013476m.g, Carubv10013478m.g, Carubv10013479m.g, Carubv10013480m.g, Carubv10013486m.g, Carubv10013490m.g, Carubv10013499m.g, Carubv10013506m.g, Carubv10013509m.g,
Carubv10013520m.g, Carubv10013526m.g, Carubv10013530m.g, Carubv10013540m.g, Carubv10013545m.g, Carubv10013549m.g, Carubv10013555m.g, Carubv10013559m.g, Carubv10013564m.g, Carubv10013565m.g, Carubv10013566m.g, Carubv10013569m.g, Carubv10013575m.g, Carubv10013579m.g, Carubv10013584m.g, Carubv10013586m.g, Carubv10013590m.g, Carubv10013593m.g, Carubv10013603m.g, Carubv10013605m.g, Carubv10013611m.g, Carubv10013616m.g, Carubv10013624m.g, Carubv10013633m.g, Carubv10013636m.g,
Carubv10013641m.g, Carubv10013646m.g, Carubv10013662m.g, Carubv10013663m.g, Carubv10013665m.g, Carubv10013669m.g, Carubv10013671m.g, Carubv10013682m.g, Carubv10013686m.g, Carubv10013691m.g, Carubv10013693m.g, Carubv10013694m.g, Carubv10013695m.g, Carubv10013701m.g, Carubv10013712m.g, Carubv10013727m.g, Carubv10013743m.g, Carubv10013757m.g, Carubv10013759m.g, Carubv10013761m.g, Carubv10013762m.g, Carubv10013765m.g, Carubv10013766m.g, Carubv10013768m.g, Carubv10013776m.g,
Carubv10013784m.g, Carubv10013786m.g, Carubv10013788m.g, Carubv10013795m.g, Carubv10013797m.g, Carubv10013804m.g, Carubv10013808m.g, Carubv10013812m.g, Carubv10013813m.g, Carubv10013815m.g, Carubv10013820m.g, Carubv10013826m.g, Carubv10013828m.g, Carubv10013835m.g, Carubv10013845m.g, Carubv10013850m.g, Carubv10013851m.g, Carubv10013860m.g, Carubv10013864m.g, Carubv10013869m.g, Carubv10013883m.g, Carubv10013890m.g, Carubv10013891m.g, Carubv10013901m.g, Carubv10013905m.g,
Carubv10013909m.g, Carubv10013915m.g, Carubv10013918m.g, Carubv10013921m.g, Carubv10013923m.g, Carubv10013933m.g, Carubv10013935m.g, Carubv10013938m.g, Carubv10013939m.g, Carubv10013944m.g, Carubv10013958m.g, Carubv10013964m.g, Carubv10013967m.g, Carubv10013971m.g, Carubv10013974m.g, Carubv10013975m.g, Carubv10013990m.g, Carubv10013992m.g, Carubv10013993m.g, Carubv10014017m.g, Carubv10014021m.g, Carubv10014024m.g, Carubv10014027m.g, Carubv10014030m.g, Carubv10014031m.g,
Carubv10014033m.g, Carubv10014038m.g, Carubv10014041m.g, Carubv10014044m.g, Carubv10014053m.g, Carubv10014055m.g, Carubv10014061m.g, Carubv10014064m.g, Carubv10014066m.g, Carubv10014071m.g, Carubv10014075m.g, Carubv10014084m.g, Carubv10014086m.g, Carubv10014087m.g, Carubv10014090m.g, Carubv10014093m.g, Carubv10014099m.g, Carubv10014100m.g, Carubv10014102m.g, Carubv10014104m.g, Carubv10014109m.g, Carubv10014111m.g, Carubv10014117m.g, Carubv10014118m.g, Carubv10014120m.g,
Carubv10014121m.g, Carubv10014124m.g, Carubv10014129m.g, Carubv10014132m.g, Carubv10014134m.g, Carubv10014135m.g, Carubv10014136m.g, Carubv10014137m.g, Carubv10014138m.g, Carubv10014141m.g, Carubv10014142m.g, Carubv10014147m.g, Carubv10014148m.g, Carubv10014164m.g, Carubv10014165m.g, Carubv10014169m.g, Carubv10014175m.g, Carubv10014181m.g, Carubv10014182m.g, Carubv10014210m.g, Carubv10014214m.g, Carubv10014222m.g, Carubv10014223m.g, Carubv10014226m.g, Carubv10014232m.g,
Carubv10014235m.g, Carubv10014262m.g, Carubv10014266m.g, Carubv10014271m.g, Carubv10014279m.g, Carubv10014281m.g, Carubv10014282m.g, Carubv10014285m.g, Carubv10014290m.g, Carubv10014291m.g, Carubv10014300m.g, Carubv10014302m.g, Carubv10014306m.g, Carubv10014308m.g, Carubv10014311m.g, Carubv10014315m.g, Carubv10014320m.g, Carubv10014323m.g, Carubv10014333m.g, Carubv10014338m.g, Carubv10014341m.g, Carubv10014346m.g, Carubv10014348m.g, Carubv10014365m.g, Carubv10014376m.g,
Carubv10014379m.g, Carubv10014387m.g, Carubv10014388m.g, Carubv10014398m.g, Carubv10014400m.g, Carubv10014401m.g, Carubv10014402m.g, Carubv10014407m.g, Carubv10014408m.g, Carubv10014411m.g, Carubv10014412m.g, Carubv10014415m.g, Carubv10014420m.g, Carubv10014426m.g, Carubv10014428m.g, Carubv10014437m.g, Carubv10014442m.g, Carubv10014443m.g, Carubv10014444m.g, Carubv10014446m.g, Carubv10014450m.g, Carubv10014451m.g, Carubv10014465m.g, Carubv10014469m.g, Carubv10014471m.g
